Pantothenate and CoA biosynthesis - Erysipelotrichaceae bacterium I46
KEGG pathway erb00770
Organism: Erysipelotrichaceae bacterium I46 (Prokaryotes > Bacteria > other Bacillota > unclassified Erysipelotrichaceae)
Projected from a reference pathway through KEGG orthologs, so not all of it need apply to this organism.
Class: Metabolism > Metabolism of cofactors and vitamins

[Coenzyme A biosynthesis, pantothenate => CoA (module M00120, complete in this genome)]
Step 1: Pantothenate => D-4'-Phosphopantothenate. ATP + Pantothenate <=> ADP + D-4'-Phosphopantothenate (R03018, EC 2.7.1.33). Catalysed by type III pantothenate kinase: A4V01_17450.
Step 2: D-4'-Phosphopantothenate => (R)-4'-Phosphopantothenoyl-L-cysteine. CTP + D-4'-Phosphopantothenate + L-Cysteine <=> CMP + Diphosphate + (R)-4'-Phosphopantothenoyl-L-cysteine (R04231, EC 6.3.2.5). Catalysed by phosphopantothenoylcysteine decarboxylase / phosphopantothenate---cysteine ligase: A4V01_17445.
Step 3: (R)-4'-Phosphopantothenoyl-L-cysteine => Pantetheine 4'-phosphate. (R)-4'-Phosphopantothenoyl-L-cysteine <=> Pantetheine 4'-phosphate + CO2 (R03269, EC 4.1.1.36). Catalysed by phosphopantothenoylcysteine decarboxylase / phosphopantothenate---cysteine ligase: A4V01_17445.
Step 4: Pantetheine 4'-phosphate <=> Dephospho-CoA. ATP + Pantetheine 4'-phosphate <=> Diphosphate + Dephospho-CoA (R03035, EC 2.7.7.3). Catalysed by pantetheine-phosphate adenylyltransferase: A4V01_11255.
Step 5: Dephospho-CoA => CoA. ATP + Dephospho-CoA <=> ADP + CoA (R00130, EC 2.7.1.24). Catalysed by dephospho-CoA kinase: A4V01_09975.

[Further reactions]
  2-Dehydropantoate <=> (R)-Pantoate. (R)-Pantoate + NADP+ <=> 2-Dehydropantoate + NADPH + H+ (R02472, EC 1.1.1.169). Catalysed by 2-dehydropantoate 2-reductase: A4V01_00365.
  L-Valine <=> 3-Methyl-2-oxobutanoic acid. L-Valine + 2-Oxoglutarate <=> 3-Methyl-2-oxobutanoic acid + L-Glutamate (R01214, EC 2.6.1.42). Catalysed by branched-chain amino acid aminotransferase: A4V01_09595.
  3-Aminopropanal => beta-Alanine. 3-Aminopropanal + NAD+ + H2O <=> beta-Alanine + NADH + H+ (R00904, EC 1.2.1.3). Catalysed by aldehyde dehydrogenase (NAD+): A4V01_08695.
  CoA + Apo-[acyl-carrier protein] => Acyl-carrier protein + Adenosine 3',5'-bisphosphate. CoA + Apo-[acyl-carrier protein] <=> Adenosine 3',5'-bisphosphate + Acyl-carrier protein (R01625, EC 2.7.8.7). Catalysed by holo-[acyl-carrier protein] synthase: A4V01_17345.
  Pyruvate => (S)-2-Acetolactate. (S)-2-Acetolactate + CO2 <=> 2 Pyruvate (R00226, EC 2.2.1.6). Catalysed by acetolactate synthase I/II/III large subunit: A4V01_00535, A4V01_10660; acetolactate synthase I/III small subunit: A4V01_00530, A4V01_10665.
  (S)-2-Acetolactate => (R)-2,3-Dihydroxy-3-methylbutanoate. (R)-2,3-Dihydroxy-3-methylbutanoate + NADP+ <=> (S)-2-Acetolactate + NADPH + H+ (R04439, EC 1.1.1.86). Catalysed by ketol-acid reductoisomerase: A4V01_10670.
  (R)-2,3-Dihydroxy-3-methylbutanoate => 3-Methyl-2-oxobutanoic acid. (R)-2,3-Dihydroxy-3-methylbutanoate <=> 3-Methyl-2-oxobutanoic acid + H2O (R04441, EC 4.2.1.9). Catalysed by dihydroxy-acid dehydratase: A4V01_10675.
  Pantetheine => Pantetheine 4'-phosphate. ATP + Pantetheine <=> ADP + Pantetheine 4'-phosphate (R02971, EC 2.7.1.33). Catalysed by type III pantothenate kinase: A4V01_17450.
  N-((R)-Pantothenoyl)-L-cysteine => (R)-4'-Phosphopantothenoyl-L-cysteine. ATP + N-((R)-Pantothenoyl)-L-cysteine <=> ADP + (R)-4'-Phosphopantothenoyl-L-cysteine (R04391, EC 2.7.1.33). Catalysed by type III pantothenate kinase: A4V01_17450.

[Modules complete in this genome]
  Valine/isoleucine biosynthesis, pyruvate => valine / 2-oxobutanoate => isoleucine (M00019)
  Coenzyme A biosynthesis, pantothenate => CoA (M00120)
